# Sulfur metabolism - Flagellimonas lutaonensis
KEGG pathway mlt00920
Organism: Flagellimonas lutaonensis (Prokaryotes > Bacteria > Bacteroidota > Flagellimonas)
The steps and any description are KEGG's general ones. This genome's genes are matched to them by orthology.
Class: Metabolism > Energy metabolism

Sulfur is an essential element for life and the metabolism of organic sulfur compounds plays an important role in the global sulfur cycle. Sulfur occurs in various oxidation states ranging from +6 in sulfate to -2 in sulfide (H2S). Sulfate reduction can occur in both an energy consuming assimilatory pathway and an energy producing dissimilatory pathway. The assimilatory pathway, which is found in a wide range of organisms, produces reduced sulfur compounds for the biosynthesis of S-containing amino acids and does not lead to direct excretion of sulfide. In the dissimilatory pathway, which is restricted to obligatory anaerobic bacterial and archaeal lineages, sulfate (or sulfur) is the terminal electron acceptor of the respiratory chain producing large quantities of inorganic sulfide. Both pathways start from the activation of sulfate by reaction with ATP to form adenylyl sulfate (APS). In the assimilatory pathway APS is converted to 3'-phosphoadenylyl sulfate (PAPS) and then reduced to sulfite, and sulfite is further reduced to sulfide by the assimilatory sulfite reductase. In the dissimilatory pathway APS is directly reduced to sulfite, and sulfite is further reduced to sulfide by the dissimilatory sulfite reductase. The capacity for oxidation of sulfur is quite widespread among bacteria and archaea, comprising phototrophs and chemolithoautotrophs. The SOX (sulfur-oxidation) system is a well-known sulfur oxidation pathway and is found in both photosynthetic and non-photosynthetic sulfur-oxidizing bacteria. Green sulfur bacteria and purple sulfur bacteria carry out anoxygenic photosynthesis with reduced sulfur compounds such as sulfide and elemental sulfur, as well as thiosulfate (in some species with the SOX system), as the electron donor for photoautotrophic growth. In some chemolithoautotrophic sulfur oxidizers (such as Thiobacillus denitrificans), it has been suggested that dissimilatory sulfur reduction enzymes operate in the reverse direction, forming a sulfur oxidation pathway from sulfite to APS and then to sulfate.

Assimilatory sulfate reduction, sulfate => H2S (module M00176, partly present)
1. Sulfate <=> Adenylyl sulfate. ATP + Sulfate <=> Diphosphate + Adenylyl sulfate (R00529, EC 2.7.7.4). Catalysed by sulfate adenylyltransferase subunit 1: VC82_2055; sulfate adenylyltransferase subunit 2: VC82_2054.
2. Adenylyl sulfate => 3'-Phosphoadenylyl sulfate. Reaction R00509. No gene is listed for this step.
3. 3'-Phosphoadenylyl sulfate => Sulfite. Thioredoxin + 3'-Phosphoadenylyl sulfate <=> Thioredoxin disulfide + Sulfite + Adenosine 3',5'-bisphosphate (R02021, EC 1.8.4.8). Catalysed by phosphoadenosine phosphosulfate reductase: VC82_2053.
4. Sulfite <=> Hydrogen sulfide. Hydrogen sulfide + 6 Oxidized ferredoxin + 3 H2O <=> Sulfite + 6 Reduced ferredoxin + 6 H+ (R00859, EC 1.8.7.1). Catalysed by sulfite reductase (ferredoxin): VC82_2056.

Further reactions
- L-Serine => O-Acetyl-L-serine. L-Serine + Acetyl-CoA <=> O-Acetyl-L-serine + CoA (R00586, EC 2.3.1.30). Catalysed by serine O-acetyltransferase: VC82_2767.
- Thiosulfate => Tetrathionate. 2 Thiosulfate + Decylubiquinone <=> Tetrathionate + Decylubiquinol (R07177, EC 1.8.5.2). Catalysed by thiosulfate dehydrogenase (quinone) large subunit: VC82_2315.
- 3'-Phosphoadenylyl sulfate => Adenylyl sulfate. 3'-Phosphoadenylyl sulfate + H2O <=> Adenylyl sulfate + Orthophosphate (R00508, EC 3.1.3.7). Catalysed by bifunctional oligoribonuclease and PAP phosphatase NrnA: VC82_268.
- O-Succinyl-L-homoserine + Hydrogen sulfide => Succinate + L-Homocysteine. O-Succinyl-L-homoserine + Hydrogen sulfide <=> L-Homocysteine + Succinate (R01288, EC 2.5.1.-). Catalysed by O-succinylhomoserine sulfhydrylase: VC82_2049.
- Hydrogen sulfide => Polysulfide. n Hydrogen sulfide + n Quinone <=> Polysulfide + n Hydroquinone (R10152, EC 1.8.5.4). Catalysed by sulfide:quinone oxidoreductase: VC82_1754.
